# Penicillin and cephalosporin biosynthesis - Microbacterium foliorum
KEGG pathway mfol00311
Organism: Microbacterium foliorum (Prokaryotes > Bacteria > Actinomycetota > Microbacterium)
Derived from the reference map by orthology, which does not show that the pathway is active here.
Class: Metabolism > Biosynthesis of other secondary metabolites

Penicillins (Penams) and cephalosporins (cephems) are beta-lactam antibiotics containing 6-aminopenicillanate (6-APA) and 7-aminocephalosporanate (7-ACA) nuclei, respectively. 6-APA and 7-ACA are key intermediates for a variety of semisynthetic penicillin and cephalosporin derivatives. Penicillins are produced only by fungi, while cephalosporins (including cephamycins) are produced by fungi and bacteria. Both antibiotics are synthesized from L-2-aminoadipate, L-cysteine and L-valine through a common pathway. It starts with the condensation of these three amino acids by the non-ribosomal peptide synthetase to form the tripeptide delta-(L-2-aminoadipyl)-L-cysteinyl-D-valine (ACV). The linear ACV tripeptide is then converted to bicyclic isopenicillin N by isopenicillin N synthase, in which the beta-lactam ring is formed. Isopenicillin N is the branch point of penicillin and cephalosporin pathways.

Reactions
Isopenicillin N <=> Penicillin N (R04147, EC 5.1.1.17). Catalysed by isopenicillin-N epimerase: DXT68_15110.
Cephalosporin C => Deacetylcephalosporin C. Cephalosporin C + H2O <=> Deacetylcephalosporin C + Acetate (R03062, EC 3.1.1.41). Catalysed by cephalosporin-C deacetylase: DXT68_14975.
Penicillin => 6-Aminopenicillanate. Penicillin + H2O <=> Carboxylate + 6-Aminopenicillanate (R02170, EC 3.5.1.11). Catalysed by penicillin G amidase: DXT68_00525.
Penicillin => Penicilloic acid. Penicillin + H2O <=> Penicilloic acid (R06363, EC 3.5.2.6). Catalysed by beta-lactamase class A: DXT68_15335.
